EMBL GEMs Halanaerobium kushneri ATCC 700103: Membrane Lipid Metabolism
Organism: Halanaerobium kushneri ATCC 700103
35 reactions and 8 genes.
The model file names no subsystems; reactions are grouped by the subsystem or pathway that their identifiers have in BiGG, VMH, KEGG or MetaCyc, so a group may be only a fragment of its pathway.

- Acetyl-CoA + Butanoyl-CoA <-> 3-Oxohexanoyl-CoA + CoA in the cytosol. Acetyl-CoA C-acyltransferase (butanoyl-CoA) (r) (EC 2.3.1.9), no gene assigned.
- 3-Oxohexanoyl-CoA + H+ + NADH <-> (S)-3-Hydroxyhexanoyl-CoA + NAD+ in the cytosol. 3-hydroxyacyl-CoA dehydrogenase (3-oxohexanoyl-CoA) (EC 1.1.1.35), no gene assigned.
- (S)-3-Hydroxyhexanoyl-CoA <-> H2O + Trans-Hex-2-enoyl-CoA in the cytosol. 3-hydroxyacyl-CoA dehydratase (3-hydroxyhexanoyl-CoA) (EC 4.2.1.74), encoded by WP_076544168.1.
- FAD + Hexanoyl-CoA (n-C6:0CoA) <-> FADH2 + Trans-Hex-2-enoyl-CoA in the cytosol. Acyl-CoA dehydrogenase (hexanoyl-CoA) (EC 1.3.99.3), no gene assigned.
- (S)-3-Hydroxyhexanoyl-CoA + NAD+ -> 3-Oxohexanoyl-CoA + H+ + NADH in the cytosol. 3-hydroxyacyl-CoA dehydrogenase (3-oxohexanoyl-CoA) (EC 1.1.1.35), encoded by WP_076544717.1.
- Acetyl-CoA + Hexanoyl-CoA (n-C6:0CoA) <-> 3-Oxooctanoyl-CoA + CoA in the cytosol. Acetyl-CoA C-acyltransferase (hexanoyl-CoA) (r) (EC 2.3.1.9), no gene assigned.
- 3-Oxooctanoyl-CoA + H+ + NADH <-> (S)-3-Hydroxyoctanoyl-CoA + NAD+ in the cytosol. 3-hydroxyacyl-CoA dehydrogenase (3-oxooctanoyl-CoA) (EC 1.1.1.35), no gene assigned.
- (S)-3-Hydroxyoctanoyl-CoA + NAD+ -> 3-Oxooctanoyl-CoA + H+ + NADH in the cytosol. 3-hydroxyacyl-CoA dehydrogenase (3-oxooctanoyl-CoA) (EC 1.1.1.35), encoded by WP_076544717.1.
- Acetyl-CoA + Dodecanoyl-CoA (n-C12:0CoA) <-> 3-Oxotetradecanoyl-CoA + CoA in the cytosol. Acetyl-CoA C-acyltransferase (dodecanoyl-CoA) (r) (EC 2.3.1.9), no gene assigned.
- Acetyl-CoA + ATP + Bicarbonate -> ADP + H+ + Malonyl-CoA + Phosphate in the cytosol. Acetyl-CoA carboxylase (EC 6.4.1.2), encoded by WP_076543769.1 and WP_076543772.1.
- Acyl carrier protein + Malonyl-CoA <-> CoA + Malonyl-[acyl-carrier protein] in the cytosol. Malonyl-CoA-ACP transacylase (EC 2.3.1.86), encoded by WP_076545322.1 and WP_076546126.1.
- Acetyl-ACP + H+ + Malonyl-[acyl-carrier protein] -> Acyl carrier protein + Acetoacetyl-ACP + CO2 in the cytosol. Beta-ketoacyl-ACP synthase (EC 2.3.1.86), encoded by WP_076545321.1 or WP_076545323.1.
- Acyl carrier protein + Acetyl-CoA <-> Acetyl-ACP + CoA in the cytosol. Acetyl-CoA ACP transacylase (EC 2.3.1.86), encoded by WP_076545321.1 or WP_076545323.1.
- Acetyl-CoA + H+ + Malonyl-[acyl-carrier protein] -> Acetoacetyl-ACP + CO2 + CoA in the cytosol. Beta-ketoacyl-ACP synthase (2) (EC 2.3.1.180), encoded by WP_076545321.1 or WP_076545323.1.
- H+ + Malonyl-[acyl-carrier protein] -> Acetyl-ACP + CO2 in the cytosol. Malonyl-ACP decarboxylase (EC 4.1.1.87), encoded by WP_076545321.1 or WP_076545323.1.
- Dodecanoyl-CoA (n-C12:0CoA) + FAD -> Trans-Dodec-2-enoyl-CoA + FADH2 in the cytosol. Acyl-CoA dehydrogenase (dodecanoyl-CoA) (EC 1.3.99.3), no gene assigned.
- (S)-3-Hydroxydodecanoyl-CoA <-> Trans-Dodec-2-enoyl-CoA + H2O in the cytosol. 3-hydroxyacyl-CoA dehydratase (3-hydroxydodecanoyl-CoA) (EC 4.2.1.74), encoded by WP_076544168.1.
- FAD + Palmitoyl-CoA (n-C16:0CoA) <-> FADH2 + Trans-Hexadec-2-enoyl-CoA in the cytosol. Acyl-CoA dehydrogenase (hexadecanoyl-CoA) (EC 1.3.99.3), no gene assigned.
- Hexadecenoyl-CoA (n-C16:1CoA) <-> Trans-Hexadec-2-enoyl-CoA in the cytosol. 3-cis-2-trans-enoyl-CoA isomerase (EC 5.3.3.8), encoded by WP_076544168.1 or WP_076544717.1.
- (S)-3-Hydroxyhexadecanoyl-CoA <-> H2O + Trans-Hexadec-2-enoyl-CoA in the cytosol. 3-hydroxyacyl-CoA dehydratase (3-hydroxyhexadecanoyl-CoA) (EC 4.2.1.74), encoded by WP_076544168.1.
- Tetradecenoyl-CoA (n-C14:1CoA) <-> Trans-Tetradec-2-enoyl-CoA in the cytosol. 3-cis-2-trans-enoyl-CoA isomerase (EC 5.3.3.8), encoded by WP_076544168.1 or WP_076544717.1.
- (S)-3-Hydroxytetradecanoyl-CoA <-> H2O + Trans-Tetradec-2-enoyl-CoA in the cytosol. 3-hydroxyacyl-CoA dehydratase (3-hydroxytetradecanoyl-CoA) (EC 4.2.1.74), encoded by WP_076544168.1.
- Octadecenoyl-CoA (n-C18:1CoA) <-> Trans-Octadec-2-enoyl-CoA in the cytosol. 3-cis-2-trans-enoyl-CoA isomerase (EC 5.3.3.8), encoded by WP_076544168.1 or WP_076544717.1.
- (S)-3-Hydroxyoctadecanoyl-CoA <-> H2O + Trans-Octadec-2-enoyl-CoA in the cytosol. 3-hydroxyacyl-CoA dehydratase (3-hydroxyoctadecanoyl-CoA) (EC 4.2.1.134), encoded by WP_076544168.1.
- (S)-3-Hydroxybutanoyl-CoA <-> Crotonoyl-CoA + H2O in the cytosol. 3-hydroxyacyl-CoA dehydratase (3-hydroxybutanoyl-CoA) (EC 4.2.1.55), encoded by WP_076544168.1.
- (S)-3-Hydroxybutanoyl-CoA + NAD+ -> Acetoacetyl-CoA + H+ + NADH in the cytosol. 3-hydroxyacyl-CoA dehydrogenase (acetoacetyl-CoA) (EC 1.1.1.35), encoded by WP_076544717.1.
- (S)-3-Hydroxydodecanoyl-CoA + NAD+ -> 3-Oxododecanoyl-CoA + H+ + NADH in the cytosol. 3-hydroxyacyl-CoA dehydrogenase (3-oxododecanoyl-CoA) (EC 1.1.1.35), encoded by WP_076544717.1.
- (S)-3-Hydroxytetradecanoyl-CoA + NAD+ -> 3-Oxotetradecanoyl-CoA + H+ + NADH in the cytosol. 3-hydroxyacyl-CoA dehydrogenase (3-oxotetradecanoyl-CoA) (EC 1.1.1.35), encoded by WP_076544717.1.
- (S)-3-Hydroxydecanoyl-CoA <-> Trans-Dec-2-enoyl-CoA + H2O in the cytosol. 3-hydroxyacyl-CoA dehydratase (3-hydroxydecanoyl-CoA) (EC 4.2.1.74), encoded by WP_076544168.1.
- 3-Oxodecanoyl-CoA + H+ + NADH <-> (S)-3-Hydroxydecanoyl-CoA + NAD+ in the cytosol. 3-hydroxyacyl-CoA dehydrogenase (3-oxodecanoyl-CoA) (EC 1.1.1.35), no gene assigned.
- (S)-3-Hydroxydecanoyl-CoA + NAD+ -> 3-Oxodecanoyl-CoA + H+ + NADH in the cytosol. 3-hydroxyacyl-CoA dehydrogenase (3-oxodecanoyl-CoA) (EC 1.1.1.35), encoded by WP_076544717.1.
- 3-Oxohexadecanoyl-CoA + H+ + NADH <-> (S)-3-Hydroxyhexadecanoyl-CoA + NAD+ in the cytosol. 3-hydroxyacyl-CoA dehydrogenase (3-oxohexadecanoyl-CoA) (EC 1.1.1.35), no gene assigned.
- (S)-3-Hydroxyhexadecanoyl-CoA + NAD+ -> 3-Oxohexadecanoyl-CoA + H+ + NADH in the cytosol. 3-hydroxyacyl-CoA dehydrogenase (3-oxohexadecanoyl-CoA) (EC 1.1.1.35), encoded by WP_076544717.1.
- 3-Oxooctadecanoyl-CoA + H+ + NADH <-> (S)-3-Hydroxyoctadecanoyl-CoA + NAD+ in the cytosol. 3-hydroxyacyl-CoA dehydrogenase (3-oxooctadecanoyl-CoA), peroxisomal (EC 1.1.1.35), no gene assigned.
- (S)-3-Hydroxyoctadecanoyl-CoA + NAD+ -> 3-Oxooctadecanoyl-CoA + H+ + NADH in the cytosol. 3-hydroxyacyl-CoA dehydrogenase (3-oxooctadecanoyl-CoA) (EC 1.1.1.35), encoded by WP_076544717.1.